A KEGG organism pathway
Organism: Starkeya sp. ORNL1 (Prokaryotes > Bacteria > Alphaproteobacteria > Starkeya)
Projected from a reference pathway through KEGG orthologs, so not all of it need apply to this organism.

Reaction sequence 1
1) D-Fructose 6-phosphate <=> D-Mannose 6-phosphate. D-Mannose 6-phosphate <=> D-Fructose 6-phosphate (R00772, EC 5.3.1.8). Catalysed by mannose-1-phosphate guanylyltransferase / mannose-6-phosphate isomerase: G3545_04075.
2) D-Mannose 6-phosphate <=> D-Mannose 1-phosphate (R01818, EC 5.4.2.8). Catalysed by phosphomannomutase / phosphoglucomutase: G3545_03815.
3) D-Mannose 1-phosphate => GDP-mannose. GTP + D-Mannose 1-phosphate <=> Diphosphate + GDP-mannose (R00885, EC 2.7.7.13). Catalysed by mannose-1-phosphate guanylyltransferase / mannose-6-phosphate isomerase: G3545_04075.

Further reactions
D-Fructose => D-Fructose 6-phosphate. ATP + D-Fructose <=> ADP + D-Fructose 6-phosphate (R00760, EC 2.7.1.4). Catalysed by fructokinase: G3545_22240.
D-Fructose 1,6-bisphosphate => D-Fructose 6-phosphate. D-Fructose 1,6-bisphosphate + H2O <=> D-Fructose 6-phosphate + Orthophosphate (R00762, EC 3.1.3.11). Catalysed by fructose-1,6-bisphosphatase I: G3545_09820; fructose-1,6-bisphosphatase II / sedoheptulose-1,7-bisphosphatase: glpX (G3545_05550).
D-Fructose 1,6-bisphosphate <=> D-Glyceraldehyde 3-phosphate. D-Fructose 1,6-bisphosphate <=> Glycerone phosphate + D-Glyceraldehyde 3-phosphate (R01068, EC 4.1.2.13). Catalysed by fructose-bisphosphate aldolase, class I: G3545_24230; fructose-bisphosphate aldolase, class II: G3545_23755, G3545_09835.
D-Glyceraldehyde 3-phosphate <=> Glycerone phosphate (R01015, EC 5.3.1.1). Catalysed by triosephosphate isomerase (TIM): G3545_03645.
D-Fructose 1-phosphate <=> Glycerone phosphate + D-Glyceraldehyde (R02568, EC 4.1.2.13). Catalysed by fructose-bisphosphate aldolase, class I: G3545_24230; fructose-bisphosphate aldolase, class II: G3545_23755, G3545_09835.
D-Mannose => D-Mannose 6-phosphate. Protein N(pi)-phospho-L-histidine + D-Mannose <=> Protein histidine + D-Mannose 6-phosphate (R02630, EC 2.7.1.191). Catalysed by mannose PTS system EIIA component: G3545_15180.
(Alginate)n <=> Oligouronide with 4-deoxy-alpha-L-erythro-hex-4-enopyranuronosyl group (R03706, EC 4.2.2.3). Catalysed by poly(beta-D-mannuronate) lyase: G3545_03840.
L-Rhamnonate => 2-Dehydro-3-deoxy-L-rhamnonate. L-Rhamnonate <=> 2-Dehydro-3-deoxy-L-rhamnonate + H2O (R03774, EC 4.2.1.90). Catalysed by L-rhamnonate dehydratase: G3545_26970.
2-Dehydro-3-deoxy-L-rhamnonate => 2,4-Diketo-3-deoxy-L-fuconate. 2-Dehydro-3-deoxy-L-rhamnonate + NAD+ <=> 2,4-Diketo-3-deoxy-L-fuconate + NADH + H+ (R11339, EC 1.1.1.401). Catalysed by 2-dehydro-3-deoxy-L-rhamnonate dehydrogenase (NAD+): G3545_16255, G3545_27160.
2,4-Diketo-3-deoxy-L-fuconate => (S)-Lactate. 2,4-Diketo-3-deoxy-L-fuconate + H2O <=> (S)-Lactate + Pyruvate (R10691, EC 3.7.1.26). Catalysed by 2,4-didehydro-3-deoxy-L-rhamnonate hydrolase: G3545_00505.
alpha-D-Glucose <=> D-Fructose (R00878, EC 5.3.1.5). Catalysed by xylose isomerase: xylA (G3545_27635).
D-Allose 6-phosphate <=> D-Allulose 6-phosphate (R09030, EC 5.3.1.6). Catalysed by ribose 5-phosphate isomerase B: rpiB (G3545_10895).
L-Fucose => L-Fucono-1,5-lactone. L-Fucose + NAD+ <=> L-Fucono-1,5-lactone + NADH + H+ (R08926, EC 1.1.1.122). Catalysed by D-threo-aldose 1-dehydrogenase: G3545_23350.
L-Fucono-1,5-lactone => L-Fuconate. L-Fucono-1,5-lactone + H2O <=> L-Fuconate (R10689, EC 3.1.1.120). Catalysed by L-fucono-1,5-lactonase: G3545_23355.
2-Dehydro-3-deoxy-L-fuconate => 2,4-Diketo-3-deoxy-L-fuconate. 2-Dehydro-3-deoxy-L-fuconate + NAD+ <=> 2,4-Diketo-3-deoxy-L-fuconate + NADH + H+ (R10690, EC 1.1.1.434). Catalysed by 2-dehydro-3-deoxy-L-fuconate 4-dehydrogenase: G3545_21855.

The pathway described above: Fructose and mannose metabolism - Starkeya sp. ORNL1
KEGG pathway star00051
Class: Metabolism > Carbohydrate metabolism

Modules complete in this genome
GDP-Man biosynthesis, Fru-6P => GDP-Man (M01000)
